Organism: Paraphoma chrysanthemicola. Proteins placed by automatic annotation (unreviewed entries).

Sub-pathway: succinate from succinyl-CoA (ligase route)
Step 1 of 1: succinate--CoA ligase (ADP-forming) (EC 6.2.1.5). Genes: FB567DRAFT_495842 (A0A8K0R4Z3), FB567DRAFT_523665 (A0A8K0VYX3)
  succinate + ATP + CoA = succinyl-CoA + ADP + phosphate [RHEA:17661]

Sub-pathway: fumarate from succinate (eukaryal route)
Step 1 of 1: succinate dehydrogenase (EC 1.3.5.1). Genes: FB567DRAFT_526573 (A0A8K0R3N7), FB567DRAFT_465252 (A0A8K0RCP5), FB567DRAFT_535111 (A0A8K0VVB0)
  a quinone + succinate = fumarate + a quinol [RHEA:40523]

Pathway: tricarboxylic acid cycle (carbohydrate metabolism) in Paraphoma chrysanthemicola.
